L-cysteine biosynthesis in Papaver somniferum

Class: Amino-acid biosynthesis. Proteins placed by automatic annotation (unreviewed entries).

Other members. Genes: C5167_039020 (A0A4Y7IAY1), C5167_038673 (A0A4Y7IE82), C5167_009560 (A0A4Y7JZ63), C5167_011060 (A0A4Y7K5X2), C5167_031517 (A0A4Y7K7S4), C5167_031519 (A0A4Y7K8K0), C5167_031627 (A0A4Y7K8N7), C5167_034437 (A0A4Y7KH54), C5167_044143 (A0A4Y7L7Q8), C5167_044501 (A0A4Y7LAB3), C5167_044137 (A0A4Y7LBK5)
